Organism: Arthrobacter yangruifuii. Proteins placed by automatic annotation (unreviewed entries).

Sub-pathway: UDP-alpha-D-glucuronate from UDP-alpha-D-glucose
Step 1 of 1: UDP-glucose 6-dehydrogenase (EC 1.1.1.22). Genes: GD627_13315 (A0A5N6MG93)
  UDP-alpha-D-glucose + 2 NAD(+) + H2O = UDP-alpha-D-glucuronate + 2 NADH + 3 H(+) [RHEA:23596]

Pathway: UDP-alpha-D-glucuronate biosynthesis (nucleotide-sugar biosynthesis) in Arthrobacter yangruifuii.
